One subsystem of EMBL GEMs Microbacterium foliorum DSM 12966, a genome-scale metabolic model of Microbacterium foliorum DSM 12966: 8 reactions and 6 genes.
The model file names no subsystems; reactions are grouped by the subsystem or pathway that their identifiers have in BiGG, VMH, KEGG or MetaCyc, so a group may be only a fragment of its pathway.

1. Acetate kinase, EC 2.7.2.15
   Acetate + ATP <=> Acetyl phosphate + ADP  (cytosol)
   Genes: DXT68_RS12750 [WP_045254264_1]

2. Phosphotransacetylase, EC 2.3.1.8
   Acetyl-CoA + Phosphate <=> Acetyl phosphate + CoA  (cytosol)
   Genes: pta [WP_045254263_1]

3. Acetyl-CoA synthetase, EC 6.2.1.1
   Acetate + ATP + CoA => Acetyl-CoA + AMP + Diphosphate  (cytosol)
   Genes: acs [WP_045254279_1]

4. Acetaldehyde dehydrogenase (acetylating), EC 1.2.1.10
   Acetaldehyde + CoA + NAD+ <=> Acetyl-CoA + H+ + NADH  (cytosol)
   Genes: WP_082068797.1

5. Alcohol dehydrogenase (ethanol), EC 1.1.1.71
   Ethanol + NAD+ <=> Acetaldehyde + H+ + NADH  (cytosol)
   Genes: WP_082068797.1

6. Aldose reductase (acetol)
   Acetol + H+ + NADPH => (S)-Propane-1,2-diol + NADP+  (cytosol)

7. (S)-Malate:(acceptor) oxidoreductase, EC 1.1.5.4
   FAD + L-Malate => FADH2 + Oxaloacetate  (cytosol)
   Genes: DXT68_RS12710 [WP_045254351_1]

8. Pyruvate decarboxylase, EC 4.1.1.1
   H+ + Pyruvate => Acetaldehyde + CO2  (cytosol)
   Genes: DXT68_RS13715 [WP_045253916_1]

Subsystem: Pyruvate metabolism